MapMan bin: Phytohormone action > ethylene > perception and signal transduction > regulatory protein (TRP1) of receptor activity
Species: Manihot esculenta
Database: MapMan bin assignment (MapMan store resource 540)
Identifier: 11.5.2.3
Parent bin: Phytohormone action > ethylene > perception and signal transduction

Genes assigned to this bin (1):
- LOC110600604 (tetratricopeptide repeat protein 1)
